Pathway: Glyoxylate and dicarboxylate metabolism - Pseudoalteromonas piratica
KEGG pathway pseo00630
Organism: Pseudoalteromonas piratica (Prokaryotes > Bacteria > other Gammaproteobacteria > Pseudoalteromonas)
Projected from a reference pathway through KEGG orthologs, so not all of it need apply to this organism.
Class: Metabolism > Carbohydrate metabolism

## Glyoxylate cycle (module M00012, complete in this genome)
1) Acetyl-CoA + Oxaloacetate <=> Citrate. Citrate + CoA <=> Acetyl-CoA + H2O + Oxaloacetate (R00351, EC 2.3.3.1, 2.3.3.5). Catalysed by citrate synthase: gltA (OM33_10970); 2-methylcitrate synthase: OM33_11285.
2) Citrate <=> cis-Aconitate. Citrate <=> cis-Aconitate + H2O (R01325, EC 4.2.1.3). Catalysed by aconitate hydratase 2 / 2-methylisocitrate dehydratase: OM33_17740.
3) cis-Aconitate <=> Isocitrate. Isocitrate <=> cis-Aconitate + H2O (R01900, EC 4.2.1.3). Catalysed by aconitate hydratase 2 / 2-methylisocitrate dehydratase: OM33_17740.
4) Isocitrate => Glyoxylate. Isocitrate <=> Succinate + Glyoxylate (R00479, EC 4.1.3.1). Catalysed by isocitrate/methylisocitrate lyase: OM33_15335.
5) Acetyl-CoA + Glyoxylate <=> (S)-Malate. (S)-Malate + CoA <=> Acetyl-CoA + H2O + Glyoxylate (R00472, EC 2.3.3.9). Catalysed by malate synthase: OM33_15340.
6) (S)-Malate <=> Oxaloacetate. (S)-Malate + NAD+ <=> Oxaloacetate + NADH + H+ (R00342, EC 1.1.1.37). Catalysed by malate dehydrogenase: OM33_13805.

## Further reactions
Acetyl-CoA => Acetoacetyl-CoA. 2 Acetyl-CoA <=> CoA + Acetoacetyl-CoA (R00238, EC 2.3.1.9). Catalysed by acetyl-CoA C-acetyltransferase: OM33_10720.
Acetoacetyl-CoA => (R)-3-Hydroxybutanoyl-CoA. (R)-3-Hydroxybutanoyl-CoA + NADP+ <=> Acetoacetyl-CoA + NADPH + H+ (R01977, EC 1.1.1.36). Catalysed by acetoacetyl-CoA reductase: OM33_20845.
2-Phosphoglycolate => Glycolate. 2-Phosphoglycolate + H2O <=> Glycolate + Orthophosphate (R01334, EC 3.1.3.18). Catalysed by phosphoglycolate phosphatase: OM33_11420.
Glycine => L-Serine. 5,10-Methylenetetrahydrofolate + Glycine + H2O <=> Tetrahydrofolate + L-Serine (R00945, EC 2.1.2.1). Catalysed by glycine hydroxymethyltransferase: glyA (OM33_13600).
Hydroxypyruvate => D-Glycerate. D-Glycerate + NAD+ <=> Hydroxypyruvate + NADH + H+ (R01388, EC 1.1.1.29, 1.1.1.81). Catalysed by glycerate dehydrogenase: OM33_06260; glyoxylate/hydroxypyruvate reductase: OM33_07440.
Hydroxypyruvate => D-Glycerate. D-Glycerate + NADP+ <=> Hydroxypyruvate + NADPH + H+ (R01392, EC 1.1.1.79, 1.1.1.81). Catalysed by glyoxylate/hydroxypyruvate reductase: OM33_07440.
Glycine => Ammonia. Glycine + Tetrahydrofolate + NAD+ <=> 5,10-Methylenetetrahydrofolate + Ammonia + CO2 + NADH + H+ (R01221, EC 1.4.1.27). Catalysed by glycine cleavage system P protein (glycine dehydrogenase): OM33_20965; dihydrolipoyl dehydrogenase: OM33_13845; glycine cleavage system T protein (aminomethyltransferase): gcvT (OM33_20975); glycine cleavage system H protein: OM33_20970.
Glycolate <=> Glyoxylate. Glycolate + NADP+ <=> Glyoxylate + NADPH + H+ (R00465, EC 1.1.1.79). Catalysed by glyoxylate/hydroxypyruvate reductase: OM33_07440.
Glycolate <=> Glyoxylate. Glycolate + NAD+ <=> Glyoxylate + NADH + H+ (R00717, EC 1.1.1.29). Catalysed by glycerate dehydrogenase: OM33_06260.
L-Glutamate => L-Glutamine. ATP + L-Glutamate + Ammonia <=> ADP + Orthophosphate + L-Glutamine (R00253, EC 6.3.1.2). Catalysed by glutamine synthetase: glnA (OM33_01790).
Acetate => Acetyl-CoA. ATP + Acetate + CoA <=> AMP + Diphosphate + Acetyl-CoA (R00235, EC 6.2.1.1). Catalysed by acetyl-CoA synthetase: OM33_06380.
4-Hydroxy-2-oxoglutarate <=> Pyruvate + Glyoxylate (R00470, EC 4.1.3.42). Catalysed by 2-dehydro-3-deoxyphosphogluconate aldolase / (4S)-4-hydroxy-2-oxoglutarate aldolase: OM33_09865.
N-Formylderivatives => Formate. 10-Formyltetrahydrofolate + H2O <=> Formate + Tetrahydrofolate (R00944, EC 3.5.1.10). Catalysed by formyltetrahydrofolate deformylase: OM33_00145.

## Modules complete in this genome
Glyoxylate cycle (M00012)
Glycine cleavage system (M00621)
